# Pentose phosphate pathway - Solwaraspora sp. WMMA2056
KEGG pathway solw00030
Organism: Solwaraspora sp. WMMA2056
Derived from the reference map by orthology, which does not show that the pathway is active here.
Only part of this genome's gene assignments is listed here.
Class: Metabolism > Carbohydrate metabolism

Pentose phosphate pathway, oxidative phase, glucose-6P => ribulose-5P (module M00006, partly present):
Step 1: beta-D-Glucose 6-phosphate => D-Glucono-1,5-lactone 6-phosphate. Reaction R02736 or R10907.
Step 2: D-Glucono-1,5-lactone 6-phosphate => 6-Phospho-D-gluconate. Reaction R02035.
Step 3: 6-Phospho-D-gluconate => D-Ribulose 5-phosphate. 6-Phospho-D-gluconate + NADP+ <=> D-Ribulose 5-phosphate + CO2 + NADPH + H+ (R01528, EC 1.1.1.44). Catalysed by 6-phosphogluconate dehydrogenase: gnd (O7608_04785), gndA (O7608_23750). Alternatively: 6-Phospho-D-gluconate + NAD+ <=> D-Ribulose 5-phosphate + CO2 + NADH + H+ (R10221, EC 1.1.1.343). Catalysed by 6-phosphogluconate dehydrogenase: gnd, gndA.
